Gut microbiome atlas model msp_1818: Pentose phosphate pathway
Organism: unclassified Saccharopolyspora (metagenomic species pangenome msp_1818)
22 reactions.
The model file names no subsystems; reactions are grouped by the subsystem or pathway that their identifiers have in BiGG, VMH, KEGG or MetaCyc, so a group may be only a fragment of its pathway.

1. ATP:D-ribose 5-phosphotransferase, EC 2.7.1.15
   ATP + D-Ribose => ADP + ribose-5-phosphate  (cytosol)

2. ATP:D-ribose-5-phosphate pyrophosphotransferase, EC 2.7.6.1
   ATP + ribose-5-phosphate => AMP + PRPP  (cytosol)

3. D-Ribose-5-phosphate ketol-isomerase, EC 5.3.1.6
   ribose-5-phosphate <=> D-Ribulose5-phosphate  (cytosol)

4. 6-Phospho-D-gluconate:NADP+ 2-oxidoreductase (decarboxylating), EC 1.1.1.44
   NADP + 6-Phospho-D-gluconate <=> NADPH + CO2 + D-Ribulose5-phosphate  (cytosol)

5. D-Ribulose-5-phosphate 3-epimerase, EC 5.1.3.1
   D-Ribulose5-phosphate <=> D-Xylulose5-phosphate  (cytosol)

6. D-Xylulose 5-phosphate D-glyceraldehyde-3-phosphate-lyase, EC 4.1.2.9
   Phosphate + H+ + D-Xylulose5-phosphate => H2O + Glyceraldehyde3-phosphate + Acetylphosphate  (cytosol)

7. 2-Deoxy-D-ribose-5-phosphate acetaldehyde-lyase, EC 4.1.2.4
   deoxyribose-5-phosphate <=> Acetaldehyde + Glyceraldehyde3-phosphate  (cytosol)

8. Sedoheptulose-7-phosphate:D-glyceraldehyde-3-phosphate, EC 2.2.1.1
   Glyceraldehyde3-phosphate + Sedoheptulose7-phosphate => ribose-5-phosphate + D-Xylulose5-phosphate  (cytosol)

9. Sedoheptulose-7-phosphate:D-glyceraldehyde-3-phosphate, EC 2.2.1.2
   Glyceraldehyde3-phosphate + Sedoheptulose7-phosphate <=> D-fructose-6-phosphate + D-Erythrose4-phosphate  (cytosol)

10. beta-D-Glucose:NAD+ 1-oxoreductase, EC 1.1.1.47
   NAD + beta-D-Glucose <=> NADH + H+ + Gluconolactone  (cytosol)

11. D-Glucono-1,5-lactone lactonohydrolase, EC 3.1.1.17
   H2O + Gluconolactone => H+ + GLCN  (cytosol)

12. ATP:D-Gluconate 6-phosphotransferase, EC 2.7.1.12
   ATP + GLCN => ADP + 6-Phospho-D-gluconate  (cytosol)

13. 6-Phospho-D-gluconate hydro-lyase, EC 4.2.1.12
   6-Phospho-D-gluconate => H2O + 2-Keto-3-deoxy-6-phosphogluconate  (cytosol)

14. D-Gluconate:(acceptor) 2-oxidoreductase, EC 1.1.99.3
   FAD + GLCN <=> 2-Dehydro-D-gluconate + FADH2  (cytosol)

15. D-gluconate:NADP+ oxidoreductase, EC 1.1.1.215
   NADPH + H+ + 2-Dehydro-D-gluconate => NADP + GLCN  (cytosol)

16. beta-D-Glucose:NADP+ 1-oxoreductase, EC 1.1.1.47
   NADP + beta-D-Glucose <=> NADPH + H+ + Gluconolactone  (cytosol)

17. D-glucose:NADP+ 1-oxidoreductase, EC 1.1.1.119
   NADP + D-Glucose <=> NADPH + H+ + Gluconolactone  (cytosol)

18. ATP:2-dehydro-3-deoxy-D-gluconate 6-phosphotransferase, EC 2.7.1.45
   ATP + 2-keto-3-deoxygluconate => ADP + 2-Keto-3-deoxy-6-phosphogluconate  (cytosol)

19. beta-D-Glucose-6-phosphate:NADP+ 1-oxoreductase, EC 1.1.1.49
   NADP + beta-D-Glucose 6-phosphate <=> NADPH + H+ + 6-phospho-D-glucono-1-5-lactone  (cytosol)

20. 6-Phospho-D-glucono-1,5-lactone lactonohydrolase, EC 3.1.1.31
   H2O + 6-phospho-D-glucono-1-5-lactone => H+ + 6-Phospho-D-gluconate  (cytosol)

21. Deoxyribokinase, EC 2.7.1.15
   ADP + deoxyribose-5-phosphate <=> ATP + Thyminose  (cytosol)

22. glycerate kinase, EC 2.7.1.31
   ATP + Glycerate => ADP + 2-Phospho-D-glycerate  (cytosol)